Path2Models BMID000000141917: Benzoxazinoid biosynthesis
Organism: Thermoanaerobacter sp. (strain X514)
1 reaction and 3 genes.
The model assigns no subsystems; reactions are grouped by the KEGG pathway of their KEGG reaction, so a group may be only a fragment of its pathway. Arrows are two-way because the pipeline did not curate directions.

1. (1S,2R)-1-C-(indol-3-yl)glycerol 3-phosphate D-glyceraldehyde-3-phosphate-lyase, EC 4.1.2.8, 4.2.1.20
   indole + D-glyceraldehyde 3-phosphate <-> (1S,2R)-1-C-(indol-3-yl)glycerol 3-phosphate(2-)  (intracellular)
   Genes: Teth514_1863 or MetaCyc_GHCK_1910_MONOMER or MetaCyc_GHCK_1909_MONOMER